Pathway: Biosynthesis of siderophore group nonribosomal peptides - Mycobacterium vicinigordonae
KEGG pathway mgor01053
Organism: Mycobacterium vicinigordonae (Prokaryotes > Bacteria > Actinomycetota > Mycobacterium)
The steps and any description are KEGG's general ones. This genome's genes are matched to them by orthology.
Class: Metabolism > Metabolism of terpenoids and polyketides

Reactions
* Chorismate <=> Isochorismate (R01717, EC 5.4.4.2). Catalysed by isochorismate synthase: H0P51_06680.
* 2,3-Dihydroxybenzoate => Enterochelin. 6 ATP + 3 2,3-Dihydroxybenzoate + 3 L-Serine <=> Enterochelin + 6 AMP + 6 Diphosphate (R07644, EC 6.3.2.14). Catalysed by enterobactin synthetase component D / holo-[acyl-carrier protein] synthase: H0P51_10640.
* Isochorismate => Salicylate. Isochorismate <=> Salicylate + Pyruvate (R06602, EC 4.2.99.21). Catalysed by salicylate synthetase: H0P51_18730.

Other genes on the map
* H0P51_18670: AMP-binding protein [K04787; EC 6.3.2.-]
* H0P51_18620: amino acid adenylation domain-containing protein [K04788]
* H0P51_18630: amino acid adenylation domain-containing protein [K04789]
* H0P51_18650: polyketide synthase [K04790]
* nbtC (H0P51_18655): nocobactin polyketide synthase NbtC [K04791]
* H0P51_18625: amino acid adenylation domain-containing protein [K04792]
* mbtG (H0P51_18665): NADPH-dependent L-lysine N(6)-monooxygenase MbtG [K04793]
